Organism: Alpinimonas psychrophila. Proteins placed by automatic annotation (unreviewed entries).

Member: 3-hydroxyacyl-CoA dehydrogenase (EC 1.1.1.35). Genes: FB555_000629 (A0A7W3PNU1)
  a (3S)-3-hydroxyacyl-CoA + NAD(+) = a 3-oxoacyl-CoA + NADH + H(+) [RHEA:22432]

Pathway: fatty acid beta-oxidation (lipid metabolism) in Alpinimonas psychrophila.
